Coenzyme A biosynthesis in Lacibacter cauensis

Class: Cofactor biosynthesis. Proteins placed by automatic annotation (unreviewed entries).

Sub-pathway: CoA from (R)-pantothenate
Step 1 of 5: pantothenate kinase (EC 2.7.1.33). Genes: coaX (IQ13_1338, A0A562SPM4)
  (R)-pantothenate + ATP = (R)-4'-phosphopantothenate + ADP + H(+) [RHEA:16373]
Step 3 of 5: phosphopantothenoylcysteine decarboxylase (EC 4.1.1.36); phosphopantothenate--cysteine ligase (CTP) (EC 6.3.2.5). Genes: coaBC (IQ13_3884, A0A562SDZ4)
  N-[(R)-4-phosphopantothenoyl]-L-cysteine + H(+) = (R)-4'-phosphopantetheine + CO2 [RHEA:16793]
  (R)-4'-phosphopantothenate + L-cysteine + CTP = N-[(R)-4-phosphopantothenoyl]-L-cysteine + CMP + diphosphate + H(+) [RHEA:19397]
Step 4 of 5: pantetheine-phosphate adenylyltransferase (EC 2.7.7.3). Genes: coaD (IQ13_3080, A0A562SH19)
  (R)-4'-phosphopantetheine + ATP + H(+) = 3'-dephospho-CoA + diphosphate [RHEA:19801]
Step 5 of 5: dephospho-CoA kinase (EC 2.7.1.24). Genes: coaE (IQ13_3957, A0A562SA64)
  3'-dephospho-CoA + ATP = ADP + CoA + H(+) [RHEA:18245]
